EMBL GEMs Oceanimonas smirnovii ATCC BAA 899: Valine, leucine, and isoleucine metabolism
Organism: Oceanimonas smirnovii ATCC BAA 899
19 reactions and 18 genes.
The model file names no subsystems; reactions are grouped by the subsystem or pathway that their identifiers have in BiGG, VMH, KEGG or MetaCyc, so a group may be only a fragment of its pathway.

1. 3-hydroxyisobutyryl-CoA hydrolase, EC 3.1.2.4
   H2O + (S)-3-Hydroxyisobutyryl-CoA -> Coenzyme A + H+ + 3-Hydroxy-2-methylpropanoate  (cytosol)

2. 3-hydroxyisobutyrate dehydrogenase, EC 1.1.1.35
   Nicotinamide adenine dinucleotide + 3-Hydroxy-2-methylpropanoate -> H+ + Nicotinamide adenine dinucleotide - reduced + (S)-Methylmalonate semialdehyde  (cytosol)
   Genes: WP_019933171.1

3. Acyl CoA dehydrogenase  isobutyryl CoA, EC 1.3.99.2
   O2 + 2 Isobutyryl-CoA -> 2 H2O + 2 2-Methylprop-2-enoyl-CoA  (cytosol)

4. Dihydroxy-acid dehydratase (2,3-dihydroxy-3-methylbutanoate), EC 4.2.1.9
   (R)-2,3-Dihydroxy-3-methylbutanoate -> 3-Methyl-2-oxobutanoate + H2O  (cytosol)
   Genes: WP_019933319.1 or WP_019934635.1 or WP_019935628.1

5. 2-isopropylmalate synthase, EC 2.3.3.13
   3-Methyl-2-oxobutanoate + Acetyl-CoA + H2O -> 3-Carboxy-3-hydroxy-4-methylpentanoate + Coenzyme A + H+  (cytosol)
   Genes: WP_019933840.1 or WP_019935964.1

6. 2-isopropylmalate hydratase, EC 4.2.1.33
   2-Isopropylmaleate + H2O <-> 3-Carboxy-3-hydroxy-4-methylpentanoate  (cytosol)
   Genes: WP_019935961.1 and WP_019935962.1

7. Valine transaminase, EC 2.6.1.6
   2-Oxoglutarate + L-Valine <-> 3-Methyl-2-oxobutanoate + L-Glutamate  (cytosol)
   Genes: WP_019934634.1

8. Valine-pyruvate aminotransferase, EC 2.6.1.66
   3-Methyl-2-oxobutanoate + L-Alanine -> Pyruvate + L-Valine  (cytosol)
   Genes: WP_019935625.1

9. 2-aceto-2-hydroxybutanoate synthase, EC 2.2.1.6
   2-Oxobutanoate + H+ + Pyruvate -> (S)-2-Aceto-2-hydroxybutanoate + CO2  (cytosol)
   Genes: (WP_019934632.1 and WP_019934633.1) or (WP_019935966.1 and WP_026344937.1)

10. Ketol-acid reductoisomerase (2-Acetolactate), EC 1.1.1.86
   (S)-2-Aceto-2-hydroxybutanoate + H+ + Nicotinamide adenine dinucleotide phosphate - reduced <-> (R)-2,3-Dihydroxy-3-methylpentanoate + Nicotinamide adenine dinucleotide phosphate  (cytosol)
   Genes: WP_019935188.1

11. Dihydroxy-acid dehydratase (2,3-dihydroxy-3-methylpentanoate), EC 4.2.1.9
   (R)-2,3-Dihydroxy-3-methylpentanoate -> (S)-3-Methyl-2-oxopentanoate + H2O  (cytosol)
   Genes: WP_019933319.1 or WP_019934635.1 or WP_019935628.1

12. Isoleucine transaminase, EC 2.6.1.42
   2-Oxoglutarate + L-Isoleucine <-> (S)-3-Methyl-2-oxopentanoate + L-Glutamate  (cytosol)
   Genes: WP_019934634.1

13. Leucine transaminase (irreversible), EC 2.6.1.67
   4-Methyl-2-oxopentanoate + L-Glutamate -> 2-Oxoglutarate + L-Leucine  (cytosol)
   Genes: WP_019934634.1

14. Acetolactate synthase, EC 2.2.1.6
   H+ + 2 Pyruvate -> (S)-2-Acetolactate + CO2  (cytosol)
   Genes: (WP_019934632.1 and WP_019934633.1) or (WP_019935966.1 and WP_026344937.1)

15. Ketol-acid reductoisomerase (2,3-dihydroxy-3-methylbutanoate), EC 1.1.1.86
   (R)-2,3-Dihydroxy-3-methylbutanoate + Nicotinamide adenine dinucleotide phosphate <-> (S)-2-Acetolactate + H+ + Nicotinamide adenine dinucleotide phosphate - reduced  (cytosol)
   Genes: WP_019935188.1

16. 3-isopropylmalate dehydrogenase, EC 1.1.1.85
   3-Carboxy-2-hydroxy-4-methylpentanoate + Nicotinamide adenine dinucleotide -> 3-Carboxy-4-methyl-2-oxopentanoate + H+ + Nicotinamide adenine dinucleotide - reduced  (cytosol)
   Genes: WP_026344936.1

17. 2-Oxo-4-methyl-3-carboxypentanoate decarboxylation, EC 1.1.1.85
   3-Carboxy-4-methyl-2-oxopentanoate + H+ -> 4-Methyl-2-oxopentanoate + CO2  (cytosol)
   Genes: WP_026344936.1 (can also be spontaneous)

18. 3-isopropylmalate dehydratase, EC 4.2.1.33
   3-Carboxy-2-hydroxy-4-methylpentanoate <-> 2-Isopropylmaleate + H2O  (cytosol)
   Genes: WP_019935961.1 and WP_019935962.1

19. L-threonine deaminase, EC 4.3.1.19
   L-Threonine -> 2-Oxobutanoate + Ammonium  (cytosol)
   Genes: WP_019933776.1 or WP_019934636.1

Genes: WP_019934632.1, WP_019934633.1, WP_019935966.1, WP_026344937.1, WP_019933319.1, WP_019934635.1, WP_019935628.1, WP_019933171.1, WP_019934634.1, WP_026344936.1, WP_019935961.1, WP_019935962.1, WP_019933840.1, WP_019935964.1, WP_019935188.1, WP_019933776.1, WP_019934636.1, WP_019935625.1